Organism: BD1-7 clade bacterium. Proteins placed by automatic annotation (unreviewed entries).

Sub-pathway: AMP from ADP
Step 1 of 1: adenylate kinase (EC 2.7.4.3). Genes: adk (OPDIPICF_00504, A0A5S9N058)
  AMP + ATP = 2 ADP [RHEA:12973]

Sub-pathway: AMP from adenine
Step 1 of 1: adenine phosphoribosyltransferase (EC 2.4.2.7). Genes: apt (OPDIPICF_00835, A0A5S9N6R2)
  AMP + diphosphate = 5-phospho-alpha-D-ribose 1-diphosphate + adenine [RHEA:16609]

Pathway: AMP biosynthesis via salvage pathway (purine metabolism) in BD1-7 clade bacterium.
